One subsystem of Lactobacillus kefiri strain Olga (Tjmoutinho/Lactobacillus), a genome-scale metabolic model of Lentilactobacillus kefiri: 3 reactions and 2 genes.
The model file names no subsystems; reactions are grouped by the subsystem or pathway that their identifiers have in BiGG, VMH, KEGG or MetaCyc, so a group may be only a fragment of its pathway.

reaction | equation | compartment | EC | gene rule | PMID
rxn07680 | NAD + 3-Hydroxy-OPC8-CoA <=> NADH + H+ + 3-Oxo-OPC8-CoA | cytosol | 1.1.1.211, 1.1.1.35 | 33962_._4_._peg_._2330 or 33962_._4_._peg_._468 | -
rxn07688 | NAD + 3-Hydroxy-OPC4-CoA <=> NADH + H+ + 3-Oxo-OPC4-CoA | cytosol | 1.1.1.211, 1.1.1.35 | 33962_._4_._peg_._2330 or 33962_._4_._peg_._468 | -
rxn07684 | NAD + 3-Hydroxy-OPC6-CoA <=> NADH + H+ + 3-Oxo-OPC6-CoA | cytosol | 1.1.1.211, 1.1.1.35 | 33962_._4_._peg_._2330 or 33962_._4_._peg_._468 | -

Subsystem: alpha-Linolenic acid metabolism